EMBL GEMs Flavobacterium aquatile LMG 4008: Glycerophospholipid metabolism
Organism: Flavobacterium aquatile LMG 4008
85 reactions and 10 genes.
The model file names no subsystems; reactions are grouped by the subsystem or pathway that their identifiers have in BiGG, VMH, KEGG or MetaCyc, so a group may be only a fragment of its pathway.

- 2-Acyl-sn-glycero-3-phosphoglycerol (n-C12:0) + ATP + Dodecanoate (n-C12:0) -> AMP + Phosphatidylglycerol (didodecanoyl, n-C12:0) + Diphosphate in the cytosol. 2-acyl-glycerophospho-glycerol acyltransferase (n-C12:0), no gene assigned.
- 2-Acyl-sn-glycero-3-phosphoglycerol (n-C14:0) + ATP + Tetradecanoate (n-C14:0) -> AMP + Phosphatidylglycerol (ditetradecanoyl, n-C14:0) + Diphosphate in the cytosol. 2-acyl-glycerophospho-glycerol acyltransferase (n-C14:0), no gene assigned.
- 2-Acyl-sn-glycero-3-phosphoglycerol (n-C14:1) + ATP + Tetradecenoate (n-C14:1) -> AMP + Phosphatidylglycerol (ditetradec-7-enoyl, n-C14:1) + Diphosphate in the cytosol. 2-acyl-glycerophospho-glycerol acyltransferase (n-C14:1), no gene assigned.
- 2-Acyl-sn-glycero-3-phosphoglycerol (n-C16:0) + ATP + Hexadecanoate (n-C16:0) -> AMP + Phosphatidylglycerol (dihexadecanoyl, n-C16:0) + Diphosphate in the cytosol. 2-acyl-glycerophospho-glycerol acyltransferase (n-C16:0), no gene assigned.
- 2-Acyl-sn-glycero-3-phosphoglycerol (n-C16:1) + ATP + Hexadecenoate (n-C16:1) -> AMP + Phosphatidylglycerol (dihexadec-9-enoyl, n-C16:1) + Diphosphate in the cytosol. 2-acyl-glycerophospho-glycerol acyltransferase (n-C16:1), no gene assigned.
- 2-Acyl-sn-glycero-3-phosphoglycerol (n-C18:0) + ATP + Octadecanoate (n-C18:0) -> AMP + Phosphatidylglycerol (dioctadecanoyl, n-C18:0) + Diphosphate in the cytosol. 2-acyl-glycerophospho-glycerol acyltransferase (n-C18:0), no gene assigned.
- 2-Acyl-sn-glycero-3-phosphoglycerol (n-C18:1) + ATP + Octadecenoate (n-C18:1) -> AMP + Phosphatidylglycerol (dioctadec-11-enoyl, n-C18:1) + Diphosphate in the cytosol. 2-acyl-glycerophospho-glycerol acyltransferase (n-C18:1), no gene assigned.
- Sn-Glycero-3-phosphoethanolamine + H2O -> Ethanolamine + Glycerol 3-phosphate + H+ in the cytosol. Glycerophosphodiester phosphodiesterase (Glycerophosphoethanolamine) (EC 3.1.4.46), encoded by WP_035125458.1.
- Dodecanoyl-ACP (n-C12:0ACP) + Glycerol 3-phosphate -> 1-dodecanoyl-sn-glycerol 3-phosphate + Acyl carrier protein in the cytosol. Glycerol-3-phosphate acyltransferase (C12:0) (EC 2.3.1.15), no gene assigned.
- 1-dodecanoyl-sn-glycerol 3-phosphate + Dodecanoyl-ACP (n-C12:0ACP) -> Acyl carrier protein + 1,2-didodecanoyl-sn-glycerol 3-phosphate in the cytosol. 1-tetradecanoyl-sn-glycerol 3-phosphate O-acyltransferase (n-C12:0) (EC 2.3.1.51), encoded by WP_035124598.1 or WP_035124612.1 or WP_035127167.1.
- CTP + H+ + 1,2-didodecanoyl-sn-glycerol 3-phosphate -> CDP-1,2-didodecanoylglycerol + Diphosphate in the cytosol. CDP-diacylglycerol synthetase (n-C12:0) (EC 2.7.7.41), encoded by WP_035125975.1 or WP_035126982.1.
- CDP-1,2-didodecanoylglycerol + L-Serine -> CMP + H+ + Phosphatidylserine (didodecanoyl, n-C12:0) in the cytosol. Phosphatidylserine syntase (n-C12:0) (EC 2.7.8.8), encoded by WP_035126700.1.
- H+ + Phosphatidylserine (didodecanoyl, n-C12:0) -> CO2 + Phosphatidylethanolamine (didodecanoyl, n-C12:0) in the cytosol. Phosphatidylserine decarboxylase (n-C12:0) (EC 4.1.1.65), encoded by WP_035126980.1.
- Glycerol 3-phosphate + Myristoyl-ACP (n-C14:0ACP) -> 1-tetradecanoyl-sn-glycerol 3-phosphate + Acyl carrier protein in the cytosol. Glycerol-3-phosphate acyltransferase (C14:0) (EC 2.3.1.15), no gene assigned.
- 1-tetradecanoyl-sn-glycerol 3-phosphate + Myristoyl-ACP (n-C14:0ACP) -> Acyl carrier protein + 1,2-ditetradecanoyl-sn-glycerol 3-phosphate in the cytosol. 1-tetradecanoyl-sn-glycerol 3-phosphate O-acyltransferase (n-C14:0) (EC 2.3.1.51), encoded by WP_035124598.1 or WP_035124612.1.
- CTP + H+ + 1,2-ditetradecanoyl-sn-glycerol 3-phosphate -> CDP-1,2-ditetradecanoylglycerol + Diphosphate in the cytosol. CDP-diacylglycerol synthetase (n-C14:0) (EC 2.7.7.41), encoded by WP_035125975.1 or WP_035126982.1.
- CDP-1,2-ditetradecanoylglycerol + L-Serine -> CMP + H+ + Phosphatidylserine (ditetradecanoyl, n-C14:0) in the cytosol. Phosphatidylserine syntase (n-C14:0), encoded by WP_035126700.1.
- H+ + Phosphatidylserine (ditetradecanoyl, n-C14:0) -> CO2 + Phosphatidylethanolamine (ditetradecanoyl, n-C14:0) in the cytosol. Phosphatidylserine decarboxylase (n-C14:0), encoded by WP_035126980.1.
- Glycerol 3-phosphate + Cis-tetradec-7-enoyl-[acyl-carrier protein] (n-C14:1) -> 1-tetradec-7-enoyl-sn-glycerol 3-phosphate + Acyl carrier protein in the cytosol. Glycerol-3-phosphate acyltransferase (C14:1) (EC 2.3.1.15), no gene assigned.
- 1-tetradec-7-enoyl-sn-glycerol 3-phosphate + Cis-tetradec-7-enoyl-[acyl-carrier protein] (n-C14:1) -> Acyl carrier protein + 1,2-ditetradec-7-enoyl-sn-glycerol 3-phosphate in the cytosol. 1-tetradec-7-enoyl-sn-glycerol 3-phosphate O-acyltransferase (n-C14:1) (EC 2.3.1.51), encoded by WP_035124598.1.
- CTP + H+ + 1,2-ditetradec-7-enoyl-sn-glycerol 3-phosphate -> CDP-1,2-ditetradec-7-enoylglycerol + Diphosphate in the cytosol. CDP-diacylglycerol synthetase (n-C14:1) (EC 2.7.7.41), encoded by WP_035126982.1.
- CDP-1,2-ditetradec-7-enoylglycerol + Glycerol 3-phosphate -> CMP + H+ + Phosphatidylglycerophosphate (ditetradec-7-enoyl, n-C14:1) in the cytosol. Phosphatidylglycerol synthase (n-C14:1), no gene assigned.
- CDP-1,2-ditetradec-7-enoylglycerol + L-Serine -> CMP + H+ + Phosphatidylserine (ditetradec-7-enoyl, n-C14:1) in the cytosol. Phosphatidylserine syntase (n-C14:1), no gene assigned.
- H+ + Phosphatidylserine (ditetradec-7-enoyl, n-C14:1) -> CO2 + Phosphatidylethanolamine (ditetradec-7-enoyl, n-C14:1) in the cytosol. Phosphatidylserine decarboxylase (n-C14:1), encoded by WP_035126980.1.
- Glycerol 3-phosphate + Palmitoyl-ACP (n-C16:0ACP) -> 1-hexadecanoyl-sn-glycerol 3-phosphate + Acyl carrier protein in the cytosol. Glycerol-3-phosphate acyltransferase (C16:0) (EC 2.3.1.15), no gene assigned.
- 1-hexadecanoyl-sn-glycerol 3-phosphate + Palmitoyl-ACP (n-C16:0ACP) -> Acyl carrier protein + 1,2-dihexadecanoyl-sn-glycerol 3-phosphate in the cytosol. 1-hexadecanoyl-sn-glycerol 3-phosphate O-acyltransferase (n-C16:0) (EC 2.3.1.51), encoded by WP_035124598.1 or WP_035124612.1 or WP_035127167.1.
- CTP + H+ + 1,2-dihexadecanoyl-sn-glycerol 3-phosphate -> CDP-1,2-dihexadecanoylglycerol + Diphosphate in the cytosol. CDP-diacylglycerol synthetase (n-C16:0) (EC 2.7.7.41), encoded by WP_035125975.1 or WP_035126982.1.
- CDP-1,2-dihexadecanoylglycerol + L-Serine -> CMP + H+ + Phosphatidylserine (dihexadecanoyl, n-C16:0) in the cytosol. Phosphatidylserine syntase (n-C16:0) (EC 2.7.8.8), encoded by WP_035126700.1.
- H+ + Phosphatidylserine (dihexadecanoyl, n-C16:0) -> CO2 + Phosphatidylethanolamine (dihexadecanoyl, n-C16:0) in the cytosol. Phosphatidylserine decarboxylase (n-C16:0) (EC 4.1.1.65), encoded by WP_035126980.1.
- Glycerol 3-phosphate + Cis-hexadec-9-enoyl-[acyl-carrier protein] (n-C16:1) -> 1-hexadec-9-enoyl-sn-glycerol 3-phosphate + Acyl carrier protein in the cytosol. Glycerol-3-phosphate acyltransferase (C16:1) (EC 2.3.1.15), no gene assigned.
- 1-hexadec-9-enoyl-sn-glycerol 3-phosphate + Cis-hexadec-9-enoyl-[acyl-carrier protein] (n-C16:1) -> Acyl carrier protein + 1,2-dihexadec-9-enoyl-sn-glycerol 3-phosphate in the cytosol. 1-hexadec-7-enoyl-sn-glycerol 3-phosphate O-acyltransferase (n-C16:1) (EC 2.3.1.51), encoded by WP_035124598.1 or WP_035124612.1 or WP_035127167.1.
- CTP + H+ + 1,2-dihexadec-9-enoyl-sn-glycerol 3-phosphate -> CDP-1,2-dihexadec-9-enoylglycerol + Diphosphate in the cytosol. CDP-diacylglycerol synthetase (n-C16:1) (EC 2.7.7.41), encoded by WP_035125975.1 or WP_035126982.1.
- CDP-1,2-dihexadec-9-enoylglycerol + L-Serine -> CMP + H+ + Phosphatidylserine (dihexadec-9-enoyl, n-C16:1) in the cytosol. Phosphatidylserine syntase (n-C16:1) (EC 2.7.8.8), encoded by WP_035126700.1.
- H+ + Phosphatidylserine (dihexadec-9-enoyl, n-C16:1) -> CO2 + Phosphatidylethanolamine (dihexadec-9enoyl, n-C16:1) in the cytosol. Phosphatidylserine decarboxylase (n-C16:1) (EC 4.1.1.65), encoded by WP_035126980.1.
- Glycerol 3-phosphate + Octadecanoyl-ACP (n-C18:0ACP) -> 1-octadecanoyl-sn-glycerol 3-phosphate + Acyl carrier protein in the cytosol. Glycerol-3-phosphate acyltransferase (C18:0) (EC 2.3.1.15), no gene assigned.
- 1-octadecanoyl-sn-glycerol 3-phosphate + Octadecanoyl-ACP (n-C18:0ACP) -> Acyl carrier protein + 1,2-dioctadecanoyl-sn-glycerol 3-phosphate in the cytosol. 1-octadecanoyl-sn-glycerol 3-phosphate O-acyltransferase (n-C18:0) (EC 2.3.1.51), encoded by WP_035124598.1 or WP_035124612.1 or WP_035127167.1.
- CTP + H+ + 1,2-dioctadecanoyl-sn-glycerol 3-phosphate -> CDP-1,2-dioctadecanoylglycerol + Diphosphate in the cytosol. CDP-diacylglycerol synthetase (n-C18:0) (EC 2.7.7.41), encoded by WP_035125975.1 or WP_035126982.1.
- CDP-1,2-dioctadecanoylglycerol + L-Serine -> CMP + H+ + Phosphatidylserine (dioctadecanoyl, n-C18:0) in the cytosol. Phosphatidylserine syntase (n-C18:0) (EC 2.7.8.8), encoded by WP_035126700.1.
- H+ + Phosphatidylserine (dioctadecanoyl, n-C18:0) -> CO2 + Phosphatidylethanolamine (dioctadecanoyl, n-C18:0) in the cytosol. Phosphatidylserine decarboxylase (n-C18:0) (EC 4.1.1.65), encoded by WP_035126980.1.
- Glycerol 3-phosphate + Cis-octadec-11-enoyl-[acyl-carrier protein] (n-C18:1) -> 1-octadec-11-enoyl-sn-glycerol 3-phosphate + Acyl carrier protein in the cytosol. Glycerol-3-phosphate acyltransferase (C18:1) (EC 2.3.1.15), no gene assigned.
- 1-octadec-11-enoyl-sn-glycerol 3-phosphate + Cis-octadec-11-enoyl-[acyl-carrier protein] (n-C18:1) -> Acyl carrier protein + 1,2-dioctadec-11-enoyl-sn-glycerol 3-phosphate in the cytosol. 1-octadec-7-enoyl-sn-glycerol 3-phosphate O-acyltransferase (n-C18:1) (EC 2.3.1.51), encoded by WP_035124598.1 or WP_035124612.1 or WP_035127167.1.
- CTP + H+ + 1,2-dioctadec-11-enoyl-sn-glycerol 3-phosphate -> CDP-1,2-dioctadec-11-enoylglycerol + Diphosphate in the cytosol. CDP-diacylglycerol synthetase (n-C18:1) (EC 2.7.7.41), encoded by WP_035125975.1 or WP_035126982.1.
- CDP-1,2-dioctadec-11-enoylglycerol + L-Serine -> CMP + H+ + Phosphatidylserine (dioctadec-11-enoyl, n-C18:1) in the cytosol. Phosphatidylserine syntase (n-C18:1) (EC 2.7.8.8), encoded by WP_035126700.1.
- H+ + Phosphatidylserine (dioctadec-11-enoyl, n-C18:1) -> CO2 + Phosphatidylethanolamine (dioctadec-11-enoyl, n-C18:1) in the cytosol. Phosphatidylserine decarboxylase (n-C18:1) (EC 4.1.1.65), encoded by WP_035126980.1.
- Glycerol 3-phosphate + NAD+ <-> Dihydroxyacetone phosphate + H+ + NADH in the cytosol. Glycerol-3-phosphate dehydrogenase (NAD) (EC 1.1.1.94), encoded by WP_035127595.1.
- Glycerophosphoglycerol + H2O -> Glycerol + Glycerol 3-phosphate + H+ in the cytosol. Glycerophosphodiester phosphodiesterase (Glycerophosphoglycerol) (EC 3.1.4.46), encoded by WP_035125458.1.
- H2O + Phosphatidylglycerophosphate (ditetradec-7-enoyl, n-C14:1) -> Phosphatidylglycerol (ditetradec-7-enoyl, n-C14:1) + Phosphate in the periplasm. Phosphatidylglycerol phosphate phosphatase (periplasm, n-C14:1), no gene assigned.
- H2O + Phosphatidylglycerol (ditetradec-7-enoyl, n-C14:1) -> 2-Acyl-sn-glycero-3-phosphoglycerol (n-C14:1) + H+ + Tetradecenoate (n-C14:1) in the periplasm. Phospholipase A1 (phosphatidylglycerol, n-C14:1) (periplasm), encoded by WP_081932009.1.
- H2O + Phosphatidylglycerol (ditetradec-7-enoyl, n-C14:1) -> 1-Acyl-sn-glycero-3-phosphoglycerol (n-C14:1) + H+ + Tetradecenoate (n-C14:1) in the periplasm. Phospholipase A2 (phosphatidylglycerol, n-C14:1) (periplasm), encoded by WP_081932009.1.
- 1-Acyl-sn-glycero-3-phosphoglycerol (n-C14:1) + H2O -> Glycerophosphoglycerol + H+ + Tetradecenoate (n-C14:1) in the periplasm. Lysophospholipase L1 (2-acylglycerophosphoglycerol, n-C14:1) (periplasm), no gene assigned.
- H2O + Phosphatidylglycerol (didodecanoyl, n-C12:0) -> 2-Acyl-sn-glycero-3-phosphoglycerol (n-C12:0) + Dodecanoate (n-C12:0) + H+ in the periplasm. Phospholipase A1 (phosphatidylglycerol, n-C12:0) (periplasm), encoded by WP_081932009.1.
- H2O + Phosphatidylglycerol (ditetradecanoyl, n-C14:0) -> 2-Acyl-sn-glycero-3-phosphoglycerol (n-C14:0) + H+ + Tetradecanoate (n-C14:0) in the periplasm. Phospholipase A1 (phosphatidylglycerol, n-C14:0) (periplasm), encoded by WP_081932009.1.
- H2O + Phosphatidylglycerol (dihexadecanoyl, n-C16:0) -> 2-Acyl-sn-glycero-3-phosphoglycerol (n-C16:0) + H+ + Hexadecanoate (n-C16:0) in the periplasm. Phospholipase A1 (phosphatidylglycerol, n-C16:0) (periplasm), encoded by WP_081932009.1.
- H2O + Phosphatidylglycerol (dihexadec-9-enoyl, n-C16:1) -> 2-Acyl-sn-glycero-3-phosphoglycerol (n-C16:1) + H+ + Hexadecenoate (n-C16:1) in the periplasm. Phospholipase A1 (phosphatidylglycerol, n-C16:1) (periplasm), encoded by WP_081932009.1.
- H2O + Phosphatidylglycerol (dioctadecanoyl, n-C18:0) -> 2-Acyl-sn-glycero-3-phosphoglycerol (n-C18:0) + H+ + Octadecanoate (n-C18:0) in the periplasm. Phospholipase A1 (phosphatidylglycerol, n-C18:0) (periplasm), encoded by WP_081932009.1.
- H2O + Phosphatidylglycerol (dioctadec-11-enoyl, n-C18:1) -> 2-Acyl-sn-glycero-3-phosphoglycerol (n-C18:1) + H+ + Octadecenoate (n-C18:1) in the periplasm. Phospholipase A1 (phosphatidylglycerol, n-C18:1) (periplasm), encoded by WP_081932009.1.
- H2O + 1,2-didodecanoyl-sn-glycerol 3-phosphate -> 1-dodecanoyl-sn-glycerol 3-phosphate + Dodecanoate (n-C12:0) + H+ in the periplasm. Phospholipase A2 (phosphatidate, n-C12:0) (periplasm) (EC 3.1.1.4), encoded by WP_081932009.1.
- 1-dodecanoyl-sn-glycerol 3-phosphate + H2O -> Dodecanoate (n-C12:0) + Glycerol 3-phosphate + H+ in the periplasm. Lysophospholipase L1 (2-acylglycerophosphotidate, n-C12:0) (periplasm) (EC 3.1.1.5), no gene assigned.
- H2O + 1,2-ditetradecanoyl-sn-glycerol 3-phosphate -> 1-tetradecanoyl-sn-glycerol 3-phosphate + H+ + Tetradecanoate (n-C14:0) in the periplasm. Phospholipase A2 (phosphatidate, n-C14:0) (periplasm) (EC 3.1.1.4), encoded by WP_081932009.1.
- 1-tetradecanoyl-sn-glycerol 3-phosphate + H2O -> Glycerol 3-phosphate + H+ + Tetradecanoate (n-C14:0) in the periplasm. Lysophospholipase L1 (2-acylglycerophosphotidate, n-C14:0) (periplasm) (EC 3.1.1.5), no gene assigned.
- H2O + 1,2-ditetradec-7-enoyl-sn-glycerol 3-phosphate -> 1-tetradec-7-enoyl-sn-glycerol 3-phosphate + H+ + Tetradecenoate (n-C14:1) in the periplasm. Phospholipase A2 (phosphatidate, n-C14:1) (periplasm) (EC 3.1.1.4), encoded by WP_081932009.1.
- 1-tetradec-7-enoyl-sn-glycerol 3-phosphate + H2O -> Glycerol 3-phosphate + H+ + Tetradecenoate (n-C14:1) in the periplasm. Lysophospholipase L1 (2-acylglycerophosphotidate, n-C14:1) (periplasm) (EC 3.1.1.5), no gene assigned.
- H2O + 1,2-dihexadecanoyl-sn-glycerol 3-phosphate -> 1-hexadecanoyl-sn-glycerol 3-phosphate + H+ + Hexadecanoate (n-C16:0) in the periplasm. Phospholipase A2 (phosphatidate, n-C16:0) (periplasm) (EC 3.1.1.4), encoded by WP_081932009.1.
- 1-hexadecanoyl-sn-glycerol 3-phosphate + H2O -> Glycerol 3-phosphate + H+ + Hexadecanoate (n-C16:0) in the periplasm. Lysophospholipase L1 (2-acylglycerophosphotidate, n-C16:0) (periplasm) (EC 3.1.1.5), no gene assigned.
- H2O + 1,2-dihexadec-9-enoyl-sn-glycerol 3-phosphate -> 1-hexadec-9-enoyl-sn-glycerol 3-phosphate + H+ + Hexadecenoate (n-C16:1) in the periplasm. Phospholipase A2 (phosphatidate, n-C16:1) (periplasm), encoded by WP_081932009.1.
- 1-hexadec-9-enoyl-sn-glycerol 3-phosphate + H2O -> Glycerol 3-phosphate + H+ + Hexadecenoate (n-C16:1) in the periplasm. Lysophospholipase L1 (2-acylglycerophosphotidate, n-C16:1) (periplasm), no gene assigned.
- H2O + 1,2-dioctadecanoyl-sn-glycerol 3-phosphate -> 1-octadecanoyl-sn-glycerol 3-phosphate + H+ + Octadecanoate (n-C18:0) in the periplasm. Phospholipase A2 (phosphatidate, n-C18:0) (periplasm) (EC 3.1.1.4), encoded by WP_081932009.1.
- 1-octadecanoyl-sn-glycerol 3-phosphate + H2O -> Glycerol 3-phosphate + H+ + Octadecanoate (n-C18:0) in the periplasm. Lysophospholipase L1 (2-acylglycerophosphotidate, n-C18:0) (periplasm) (EC 3.1.1.5), no gene assigned.
- H2O + 1,2-dioctadec-11-enoyl-sn-glycerol 3-phosphate -> 1-octadec-11-enoyl-sn-glycerol 3-phosphate + H+ + Octadecenoate (n-C18:1) in the periplasm. Phospholipase A2 (phosphatidate, n-C18:1) (periplasm), encoded by WP_081932009.1.
- 1-octadec-11-enoyl-sn-glycerol 3-phosphate + H2O -> Glycerol 3-phosphate + H+ + Octadecenoate (n-C18:1) in the periplasm. Lysophospholipase L1 (2-acylglycerophosphotidate, n-C18:1) (periplasm), no gene assigned.
- H2O + Phosphatidylethanolamine (didodecanoyl, n-C12:0) -> 1-Acyl-sn-glycero-3-phosphoethanolamine (n-C12:0) + Dodecanoate (n-C12:0) + H+ in the periplasm. Phospholipase A2 (phosphatidylethanolamine, n-C12:0) (periplasm), encoded by WP_081932009.1.
- 1-Acyl-sn-glycero-3-phosphoethanolamine (n-C12:0) + H2O -> Dodecanoate (n-C12:0) + Sn-Glycero-3-phosphoethanolamine + H+ in the periplasm. Lysophospholipase L1 (2-acylglycerophosphoethanolamine, n-C12:0) (periplasm), no gene assigned.
- H2O + Phosphatidylethanolamine (ditetradecanoyl, n-C14:0) -> 1-Acyl-sn-glycero-3-phosphoethanolamine (n-C14:0) + H+ + Tetradecanoate (n-C14:0) in the periplasm. Phospholipase A2 (phosphatidylethanolamine, n-C14:0) (periplasm), encoded by WP_081932009.1.
- 1-Acyl-sn-glycero-3-phosphoethanolamine (n-C14:0) + H2O -> Sn-Glycero-3-phosphoethanolamine + H+ + Tetradecanoate (n-C14:0) in the periplasm. Lysophospholipase L1 (2-acylglycerophosphoethanolamine, n-C14:0) (periplasm), no gene assigned.
- H2O + Phosphatidylethanolamine (ditetradec-7-enoyl, n-C14:1) -> 1-Acyl-sn-glycero-3-phosphoethanolamine (n-C14:1) + H+ + Tetradecenoate (n-C14:1) in the periplasm. Phospholipase A2 (phosphatidylethanolamine, n-C14:1) (periplasm), encoded by WP_081932009.1.
- 1-Acyl-sn-glycero-3-phosphoethanolamine (n-C14:1) + H2O -> Sn-Glycero-3-phosphoethanolamine + H+ + Tetradecenoate (n-C14:1) in the periplasm. Lysophospholipase L1 (2-acylglycerophosphoethanolamine, n-C14:1) (periplasm), no gene assigned.
- H2O + Phosphatidylethanolamine (dihexadecanoyl, n-C16:0) -> 1-Acyl-sn-glycero-3-phosphoethanolamine (n-C16:0) + H+ + Hexadecanoate (n-C16:0) in the periplasm. Phospholipase A2 (phosphatidylethanolamine, n-C16:0) (periplasm), encoded by WP_081932009.1.
- 1-Acyl-sn-glycero-3-phosphoethanolamine (n-C16:0) + H2O -> Sn-Glycero-3-phosphoethanolamine + H+ + Hexadecanoate (n-C16:0) in the periplasm. Lysophospholipase L1 (2-acylglycerophosphoethanolamine, n-C16:0) (periplasm), no gene assigned.
- H2O + Phosphatidylethanolamine (dihexadec-9enoyl, n-C16:1) -> 1-Acyl-sn-glycero-3-phosphoethanolamine (n-C16:1) + H+ + Hexadecenoate (n-C16:1) in the periplasm. Phospholipase A2 (phosphatidylethanolamine, n-C16:1) (periplasm), encoded by WP_081932009.1.
- 1-Acyl-sn-glycero-3-phosphoethanolamine (n-C16:1) + H2O -> Sn-Glycero-3-phosphoethanolamine + H+ + Hexadecenoate (n-C16:1) in the periplasm. Lysophospholipase L1 (2-acylglycerophosphoethanolamine, n-C16:1) (periplasm), no gene assigned.
- H2O + Phosphatidylethanolamine (dioctadecanoyl, n-C18:0) -> 1-Acyl-sn-glycero-3-phosphoethanolamine (n-C18:0) + H+ + Octadecanoate (n-C18:0) in the periplasm. Phospholipase A2 (phosphatidylethanolamine, n-C18:0) (periplasm), encoded by WP_081932009.1.
- 1-Acyl-sn-glycero-3-phosphoethanolamine (n-C18:0) + H2O -> Sn-Glycero-3-phosphoethanolamine + H+ + Octadecanoate (n-C18:0) in the periplasm. Lysophospholipase L1 (2-acylglycerophosphoethanolamine, n-C18:0) (periplasm), no gene assigned.
- H2O + Phosphatidylethanolamine (dioctadec-11-enoyl, n-C18:1) -> 1-Acyl-sn-glycero-3-phosphoethanolamine (n-C18:1) + H+ + Octadecenoate (n-C18:1) in the periplasm. Phospholipase A2 (phosphatidylethanolamine, n-C18:1) (periplasm), encoded by WP_081932009.1.
- 1-Acyl-sn-glycero-3-phosphoethanolamine (n-C18:1) + H2O -> Sn-Glycero-3-phosphoethanolamine + H+ + Octadecenoate (n-C18:1) in the periplasm. Lysophospholipase L1 (2-acylglycerophosphoethanolamine, n-C18:1) (periplasm), no gene assigned.
- 5 H+ + 3 NADH + Sulfite -> 3 H2O + Hydrogen sulfide + 3 NAD+ in the cytosol. Sulfite reductase, no gene assigned.